A KEGG organism pathway
Organism: Miniopterus natalensis (Natal long-fingered bat) (Eukaryotes > Animals > Mammals > Chiroptera)
Projected from a reference pathway through KEGG orthologs, so not all of it need apply to this organism.

Interactions and regulation (reference wiring, genes placed by orthology):
- Key: -> activation, -| inhibition, => induced expression, =| repressed expression, --- binding, -+- dissociation, ..> indirect effect, -/- lost interaction, ... state change.
- TNF => VCAM1; ICAM1
- FASLG -> FAS (binding/association)
- TLR9 -> MYD88
- THOP1 -| KNG1
- IFNG => ICAM1; IDO2/IDO1
- F2RL1 -> GNAQ
- GNAQ -> PLCB4 group (PLCB4, PLCB1, PLCB3, PLCB2) (indirect effect)
- PLCB4 group -> PRKCA/PRKCB/PRKCG (indirect effect) via Calcium cation

Genes:
- IDO2 (107523935): indoleamine 2,3-dioxygenase 2 [K00463; EC 1.13.11.52]
- IDO1 (107523938): indoleamine 2,3-dioxygenase 1 [K00463; EC 1.13.11.52]
- THOP1 (107534611): thimet oligopeptidase isoform X1 [K01392; EC 3.4.24.15]
- PRKCA (107538300): protein kinase C alpha type [K02677; EC 2.7.11.13]
- TNF (107538974): tumor necrosis factor [K03156]
- KNG1 (107527424): kininogen-1 isoform X1 [K03898]
- F2RL1 (107531206): proteinase-activated receptor 2 [K04234]
- FASLG (107543787): tumor necrosis factor ligand superfamily member 6 [K04389]
- FAS (107543257): tumor necrosis factor receptor superfamily member 6 [K04390]
- IL1B (107528631): interleukin-1 beta [K04519]
- GNAQ (107544926): guanine nucleotide-binding protein G(q) subunit alpha [K04634]
- IFNG (107527227): interferon gamma [K04687]
- MYD88 (107524328): myeloid differentiation primary response protein MyD88 [K04729]
- IL6 (107540295): interleukin-6 [K05405]
- IL12A (107539273): interleukin-12 subunit alpha [K05406]
- IL12B (107537877): interleukin-12 subunit beta [K05425]
- IL10 (107539442): interleukin-10 [K05443]
- IL18 (107531295): interleukin-18 [K05482]
- PLCB4 (107536366): 1-phosphatidylinositol 4,5-bisphosphate phosphodiesterase beta-4 isoform X1 [K05858; EC 3.1.4.11]
- PLCB1 (107536369): 1-phosphatidylinositol 4,5-bisphosphate phosphodiesterase beta-1 [K05858; EC 3.1.4.11]
- PLCB3 (107539797): 1-phosphatidylinositol 4,5-bisphosphate phosphodiesterase beta-3 [K05858; EC 3.1.4.11]
- PLCB2 (107542967): 1-phosphatidylinositol 4,5-bisphosphate phosphodiesterase beta-2 [K05858; EC 3.1.4.11]
- LAMA4 (107540693): laminin subunit alpha-4 isoform X1 [K06241]
- ICAM1 (107533247): intercellular adhesion molecule 1 [K06490]
- VCAM1 (107530679): vascular cell adhesion protein 1 [K06527]
- APOA1 (107530785): apolipoprotein A-I [K08757]
- TLR9 (107529144): toll-like receptor 9 [K10161]
- NPPA (107531532): natriuretic peptides A [K12334]
- 107539671: hemoglobin subunit alpha [K13822]
- 107538661: hemoglobin subunit beta [K13823]
- PRKCB (107544745): protein kinase C beta type [K19662; EC 2.7.11.13]
- PRKCG (107540426): protein kinase C gamma type [K19663; EC 2.7.11.13]

This pathway is African trypanosomiasis - Miniopterus natalensis (Natal long-fingered bat).
KEGG pathway mna05143
Class: Human Diseases > Infectious disease: parasitic

Trypanosoma brucei, the parasite responsible for African trypanosomiasis (sleeping sickness), are spread by the tsetse fly in sub-Saharan Africa. The parasites are able to pass through the blood-brain barrier and cause neurological damage by inducing cytokines like TNF alpha, IFN gamma, and IL1. These cytokines and other metabolites such as nitric oxide and somnogenic prostaglandin D2 disturb circadian rhythms in patients with African trypanosomiasis.
